Cell cycle organisation > DNA replication > preinitiation > MCM replicative DNA helicase complex > component MCM5
Asparagus officinalis, MapMan bin assignment (PLAZA 5.0)

Identifier: 13.2.1.2.4
Parent bin: Cell cycle organisation > DNA replication > preinitiation > MCM replicative DNA helicase complex

Genes assigned to this bin (1):
- evm.TU.AsparagusV1_08.785.V1.1
